One subsystem of Aeromonas_bestiarum_S24_bc24_testmultiplegenomes (TheMEMOLab/SalmonMicrobialGenomeAtlas_SMGA), a genome-scale metabolic model of Aeromonas bestiarum: 15 reactions and 15 genes.
The model file names no subsystems; reactions are grouped by the subsystem or pathway that their identifiers have in BiGG, VMH, KEGG or MetaCyc, so a group may be only a fragment of its pathway.

reaction | equation | compartment | EC | gene rule | PMID
ATP D ribose 5 phosphotransferase | ATP + D-Ribose -> H+ + ADP + Alpha-D-Ribose 5-phosphate | cytosol | 2.7.1.15 | Aeromonas_bestiarum_S24_bc24__testmultiplegenomes.RAST.CDS.2815 | -
ATP D ribose 5 phosphate diphosphotransferase | ATP + Alpha-D-Ribose 5-phosphate <-> H+ + AMP + 5-Phospho-alpha-D-ribose 1-diphosphate | cytosol | 2.7.6.1 | Aeromonas_bestiarum_S24_bc24__testmultiplegenomes.RAST.CDS.1836 | -
D ribose 5 phosphate aldose ketose isomerase | Alpha-D-Ribose 5-phosphate <-> D-Ribulose 5-phosphate | cytosol | 5.3.1.6 | Aeromonas_bestiarum_S24_bc24__testmultiplegenomes.RAST.CDS.2326 or Aeromonas_bestiarum_S24_bc24__testmultiplegenomes.RAST.CDS.2327 or Aeromonas_bestiarum_S24_bc24__testmultiplegenomes.RAST.CDS.2325 | -
D Ribulose 5 phosphate 3 epimerase | D-Ribulose 5-phosphate <-> D-Xylulose 5-phosphate | cytosol | 5.1.3.1 | Aeromonas_bestiarum_S24_bc24__testmultiplegenomes.RAST.CDS.1808 | -
Sedoheptulose 7 phosphate D glyceraldehyde 3 phosphate glycolaldehyde transferase | Glyceraldehyde 3-phosphate + Sedoheptulose 7-phosphate <-> Alpha-D-Ribose 5-phosphate + D-Xylulose 5-phosphate | cytosol | 2.2.1.1 | Aeromonas_bestiarum_S24_bc24__testmultiplegenomes.RAST.CDS.1867 | -
D Ribose 1 5 phosphomutase | Alpha-D-Ribose 5-phosphate -> Alpha-D-Ribose 1-phosphate | cytosol | 5.4.2.2, 5.4.2.7 | Aeromonas_bestiarum_S24_bc24__testmultiplegenomes.RAST.CDS.1292 | -
ATP D Gluconate 6 phosphotransferase | ATP + D-Gluconate -> H+ + ADP + 6-Phospho-D-gluconate | cytosol | 2.7.1.12 | Aeromonas_bestiarum_S24_bc24__testmultiplegenomes.RAST.CDS.413 | -
6 Phospho D gluconate hydro lyase2 dehydro 3 deoxy 6 phospho D gluconate forming | 6-Phospho-D-gluconate -> H2O + 2-Dehydro-3-deoxy-D-gluconate 6-phosphate | cytosol | 4.2.1.12 | Aeromonas_bestiarum_S24_bc24__testmultiplegenomes.RAST.CDS.412 | -
2 dehydro 3 deoxy D gluconate 6 phosphate D glyceraldehyde 3 phosphate lyase | 2-Dehydro-3-deoxy-D-gluconate 6-phosphate -> Pyruvate + Glyceraldehyde 3-phosphate | cytosol | 4.1.2.-, 4.1.2.14 | Aeromonas_bestiarum_S24_bc24__testmultiplegenomes.RAST.CDS.411 | -
2 deoxy D ribose 5 phosphate acetaldehyde lyase D glyceraldehyde 3 phosphate forming | 2-Deoxy-D-ribose 5-phosphate <-> Acetaldehyde + Glyceraldehyde 3-phosphate | cytosol | 4.1.2.4 | Aeromonas_bestiarum_S24_bc24__testmultiplegenomes.RAST.CDS.1290 or Aeromonas_bestiarum_S24_bc24__testmultiplegenomes.RAST.CDS.3621 | -
sedoheptulose 7 phosphate D glyceraldehyde 3 phosphate glyceronetransferase | Glyceraldehyde 3-phosphate + Sedoheptulose 7-phosphate <-> D-Fructose 6-phosphate + D-Erythrose 4-phosphate | cytosol | 2.2.1.2 | Aeromonas_bestiarum_S24_bc24__testmultiplegenomes.RAST.CDS.1850 | -
6 Phospho D gluconate hydro lyase2 dehydro 3 deoxy 6 phospho D gluconate forming | 6-Phospho-D-gluconate -> H2O + 2-Dehydro-3-deoxy-D-galactonate 6-phosphate | cytosol | 4.2.1.12 | Aeromonas_bestiarum_S24_bc24__testmultiplegenomes.RAST.CDS.412 | -
6 Phospho D glucono 1 5 lactone lactonohydrolase | H2O + 6-phospho-D-glucono-1,5-lactone -> H+ + 6-Phospho-D-gluconate | cytosol | 3.1.1.31 | Aeromonas_bestiarum_S24_bc24__testmultiplegenomes.RAST.CDS.1937 | -
2 deoxy D ribose 1 phosphate 1 5 phosphomutase | 2-Deoxy-D-ribose 1-phosphate <-> 2-Deoxy-D-ribose 5-phosphate | cytosol | 5.4.2.7 | Aeromonas_bestiarum_S24_bc24__testmultiplegenomes.RAST.CDS.1292 | -
R02750 | H+ + ADP + 2-Deoxy-D-ribose 5-phosphate <-> ATP + Deoxyribose | cytosol | 2.7.1.15 | Aeromonas_bestiarum_S24_bc24__testmultiplegenomes.RAST.CDS.2815 | -

Genes: Aeromonas_bestiarum_S24_bc24__testmultiplegenomes.RAST.CDS.1836, Aeromonas_bestiarum_S24_bc24__testmultiplegenomes.RAST.CDS.2815, Aeromonas_bestiarum_S24_bc24__testmultiplegenomes.RAST.CDS.2326, Aeromonas_bestiarum_S24_bc24__testmultiplegenomes.RAST.CDS.2327, Aeromonas_bestiarum_S24_bc24__testmultiplegenomes.RAST.CDS.2325, Aeromonas_bestiarum_S24_bc24__testmultiplegenomes.RAST.CDS.1292, Aeromonas_bestiarum_S24_bc24__testmultiplegenomes.RAST.CDS.1290, Aeromonas_bestiarum_S24_bc24__testmultiplegenomes.RAST.CDS.3621, Aeromonas_bestiarum_S24_bc24__testmultiplegenomes.RAST.CDS.1808, Aeromonas_bestiarum_S24_bc24__testmultiplegenomes.RAST.CDS.1867, Aeromonas_bestiarum_S24_bc24__testmultiplegenomes.RAST.CDS.413, Aeromonas_bestiarum_S24_bc24__testmultiplegenomes.RAST.CDS.1850, Aeromonas_bestiarum_S24_bc24__testmultiplegenomes.RAST.CDS.1937, Aeromonas_bestiarum_S24_bc24__testmultiplegenomes.RAST.CDS.412, Aeromonas_bestiarum_S24_bc24__testmultiplegenomes.RAST.CDS.411

Subsystem: Pentose phosphate pathway